Protein homeostasis > protein quality control > cytosolic  Hsp70 chaperone system > nucleotide exchange factor (BAG)
Solanum lycopersicum, MapMan bin assignment (MapMan store resource 539)

Identifier: 19.1.5.4
Parent bin: Protein homeostasis > protein quality control > cytosolic  Hsp70 chaperone system

Genes assigned to this bin (5):
- Solyc10g085290
- LOC101267811 (BAG family molecular chaperone regulator 3)
- Solyc06g007240
- LOC101264896 (BAG family molecular chaperone regulator 1)
- LOC101246459 (BAG family molecular chaperone regulator 3-like)
